Pathway: Oxidative phosphorylation - Mariniflexile litorale
KEGG pathway mlil00190
Organism: Mariniflexile litorale (Prokaryotes > Bacteria > Bacteroidota > Mariniflexile)
Projected from a reference pathway through KEGG orthologs, so not all of it need apply to this organism.
Only part of this genome's gene assignments is listed here.
Class: Metabolism > Energy metabolism

[Reactions]
* Succinate + Quinone => Fumarate + Hydroquinone. Quinone + Succinate <=> Hydroquinone + Fumarate (R02164, EC 1.3.5.1). Catalysed by succinate dehydrogenase flavoprotein subunit: QLS71_005650; succinate dehydrogenase iron-sulfur subunit: QLS71_005645.

[Other genes on the map]
* QLS71_010990: cbb3-type cytochrome c oxidase N-terminal domain-containing protein [K00406]
* QLS71_010995: CcoQ/FixQ family Cbb3-type cytochrome c oxidase assembly chaperone [K00407]
* QLS71_014325: cytochrome ubiquinol oxidase subunit I [K00425; EC 7.1.1.7]
* cydB (QLS71_014320): (GenBank) cytochrome d ubiquinol oxidase subunit II [K00426; EC 7.1.1.7]
* ppk1 (QLS71_015840): (GenBank) polyphosphate kinase 1 [K00937; EC 2.7.4.1]
* QLS71_004740: inorganic diphosphatase [K01507; EC 3.6.1.1]
* atpB (QLS71_006685): F-type H+-transporting ATPase subunit a [K02108]
* atpE (QLS71_006680): F-type H+-transporting ATPase subunit c [K02110]
* atpA (QLS71_006665): (GenBank) F0F1 ATP synthase subunit alpha [K02111; EC 7.1.2.2, 7.2.2.1]
* atpD (QLS71_005925): (GenBank) F0F1 ATP synthase subunit beta [K02112; EC 7.1.2.2, 7.2.2.1]
* atpH (QLS71_006670): F-type H+-transporting ATPase subunit delta [K02113]
* QLS71_005930: F0F1 ATP synthase subunit epsilon [K02114]
* atpG (QLS71_006660): F-type H+-transporting ATPase subunit gamma [K02115]
* cyoE (QLS71_005175): (GenBank) heme o synthase [K02257; EC 2.5.1.141]
* QLS71_001830: COX15\/CtaA family protein [K02259; EC 1.17.99.9]
* QLS71_008805: cbb3-type cytochrome c oxidase subunit I [K02274; EC 7.1.1.9]
* QLS71_008800: cytochrome c oxidase subunit II [K02275; EC 7.1.1.9]
* QLS71_005165: cytochrome c oxidase subunit 3 [K02276; EC 7.1.1.9]
* QLS71_005170: heme-copper oxidase subunit III [K02276; EC 7.1.1.9]
* QLS71_011900: NAD(P)\/FAD-dependent oxidoreductase [K03885; EC 1.6.5.9]
* QLS71_017725: NAD(P)\/FAD-dependent oxidoreductase [K03885; EC 1.6.5.9]
* ccoN (QLS71_011000): (GenBank) cytochrome-c oxidase, cbb3-type subunit I [K15862; EC 7.1.1.9]

[Modules complete in this genome]
* Cytochrome c oxidase, cbb3-type (M00156)
* Cytochrome c oxidase, prokaryotes (M00155)
* F-type ATPase, prokaryotes and chloroplasts (M00157)
